One subsystem of EMBL GEMs Roseivivax jejudonensis CECT 8625, a genome-scale metabolic model of Roseivivax jejudonensis CECT 8625: 4 reactions and 1 gene.
The model file names no subsystems; reactions are grouped by the subsystem or pathway that their identifiers have in BiGG, VMH, KEGG or MetaCyc, so a group may be only a fragment of its pathway.

reaction | equation | compartment | EC | gene rule | PMID
3-hydroxyacyl-CoA dehydratase (3-hydroxyisobutyryl-CoA) (mitochondria) | H2O + 2-Methylprop-2-enoyl-CoA → (S)-3-Hydroxyisobutyryl-CoA | cytosol | 4.2.1.17 | - | -
2 Methylprop 2 enoyl CoA  2 Methylbut 2 enoyl CoA | H2O + Trans-2-Methylbut-2-enoyl-CoA ⇌ (S)-3-Hydroxy-2-methylbutyryl-CoA | cytosol | 4.2.1.17 | - | -
3 hydroxyacyl CoA dehydrogenase  2 Methylacetoacetyl CoA | NAD+ + (S)-3-Hydroxy-2-methylbutyryl-CoA ⇌ H+ + NADH + 2-Methyl-3-acetoacetyl-CoA | cytosol | 1.1.1.35 | - | -
2-Methylacetyl-CoA thiolase | CoA + 2-Methyl-3-acetoacetyl-CoA → Acetyl-CoA + Propanoyl-CoA | cytosol | 2.3.1.9 | WP_085792705.1 | -

Subsystem: Valine, leucine and isoleucine degradation